Metabolic network seed_Seed190304_1 of Fusobacterium nucleatum subsp. nucleatum (strain ATCC 25586 / DSM 15643 / BCRC 10681 / CIP 101130 / JCM 8532 / KCTC 2640 / LMG 13131 / VPI 4355): one group of reactions.

- 4-methyl-trans-hex-2-enoyl-ACP:NADP+ oxidoreductase (A-specific) (rxn05362): NADPH + 4-methyl-trans-hex-2-enoyl-ACP => NADP(+) + 4-methyl-hexanoyl-ACP [cytoplasm]
- 6-methyl-trans-oct-2-enoyl-ACP:NADP+ oxidoreductase (A-specific) (rxn05366): NADPH + 6-methyl-trans-oct-2-enoyl-ACP => NADP(+) + 6-methyl-octanoyl-ACP [cytoplasm]
- 8-methyl-trans-dec-2-enoyl-ACP:NADP+ oxidoreductase (A-specific) (rxn05370): NADPH + 8-methyl-trans-dec-2-enoyl-ACP => NADP(+) + 8-methyl-decanoyl-ACP [cytoplasm]
- 12-methyl-trans-tetra-dec-2-enoyl-ACP:NADP+ oxidoreductase (A-specific) (rxn05378): NADPH + 12-methyl-trans-tetra-dec-2-enoyl-ACP => NADP(+) + 12-methyl-tetra-decanoyl-ACP [cytoplasm]
- 11-methyl-trans-dodec-2-enoyl-ACP:NADP+ oxidoreductase (A-specific) (rxn05399): NADPH + 11-methyl-trans-dodec-2-enoyl-ACP => NADP(+) + 11-methyl-dodecanoyl-ACP [cytoplasm]
- 13-methyl-trans-tetra-dec-2-enoyl-ACP:NADP+ oxidoreductase (A-specific) (rxn05403): NADPH + 13-methyl-trans-tetra-dec-2-enoyl-ACP => NADP(+) + 13-methyl-tetra-decanoyl-ACP [cytoplasm]
- 15-methyl-trans-hexa-dec-2-enoyl-ACP:NADP+ oxidoreductase (A-specific) (rxn05407): NADPH + 15-methyl-trans-hexa-dec-2-enoyl-ACP => NADP(+) + 15-methyl-hexa-decanoyl-ACP [cytoplasm]
- 10-methyl-trans-dodec-2-enoyl-ACP:NAD+ oxidoreductase (A-specific) (rxn05436): NADH + 10-methyl-trans-dodec-2-enoyl-ACP => NAD(+) + 10-methyl-dodecanoyl-ACP [cytoplasm]
- 14-methyl-trans-hexa-dec-2-enoyl-ACP:NAD+ oxidoreductase (A-specific) (rxn05438): NADH + 14-methyl-trans-hexa-dec-2-enoyl-ACP => NAD(+) + 14-methyl-hexa-decanoyl-ACP [cytoplasm]
- 5-methyl-trans-hex-2-enoyl-ACP:NAD+ oxidoreductase (A-specific) (rxn05439): NADH + 5-methyl-trans-hex-2-enoyl-ACP => NAD(+) + 5-methyl-hexanoyl-ACP [cytoplasm]
- 7-methyl-trans-oct-2-enoyl-ACP:NAD+ oxidoreductase (A-specific) (rxn05440): NADH + 7-methyl-trans-oct-2-enoyl-ACP => NAD(+) + 7-methyl-octanoyl-ACP [cytoplasm]
- 9-methyl-trans-dec-2-enoyl-ACP:NAD+ oxidoreductase (A-specific) (rxn05441): NADH + 9-methyl-trans-dec-2-enoyl-ACP => NAD(+) + 9-methyl-decanoyl-ACP [cytoplasm]
- Butyryl-[acyl-carrier protein]:malonyl-CoA C-acyltransferase(decarboxylating, oxoacyl- and enoyl-reducing) (rxn05322): NADH + trans-but-2-enoyl-[acp] => NAD(+) + Butyryl-ACP [cytoplasm]
- Dodecanoyl-[acyl-carrier protein]:malonyl-CoA C-acyltransferase(decarboxylating, oxoacyl- and enoyl-reducing) (rxn05324): NADH + trans-Dodec-2-enoyl-[acp] => NAD(+) + Dodecanoyl-ACP [cytoplasm]
- Hexanoyl-[acyl-carrier protein]:malonyl-CoA C-acyltransferase(decarboxylating, oxoacyl- and enoyl-reducing) (rxn05326): NADH + (2E)-Hexenoyl-[acp] => NAD(+) + Hexanoyl-ACP [cytoplasm]
- Octanoyl-[acyl-carrier protein]:malonyl-CoA C-acyltransferase(decarboxylating, oxoacyl- and enoyl-reducing) (rxn05325): NADH + (2E)-Octenoyl-[acp] => NAD(+) + Octanoyl-ACP [cytoplasm]
- Decanoyl-[acyl-carrier protein]:malonyl-CoA C-acyltransferase(decarboxylating, oxoacyl- and enoyl-reducing) (rxn05327): NADH + trans-Dec-2-enoyl-[acp] => NAD(+) + Decanoyl-ACP [cytoplasm]
- trans-2-hexenoyl-CoA  reductase (NAD+) (rxn10010): (2E)-hexenoyl-CoA + NADH + H(+) => hexanoyl-CoA + NAD(+) [cytoplasm]. Genes: peg.41
- UDP-N-acetylmuramate:NADP+ oxidoreductase (rxn02285): NADPH + H(+) + UDP-N-acetyl-3-O-(1-carboxyvinyl)-alpha-D-glucosamine => UDP-N-acetyl-alpha-D-muramate + NADP(+) [cytoplasm]. Genes: peg.2028
- acyl-CoA dehydrogenase (octanoyl-CoA) (rxn10011): (2E)-octenoyl-CoA + NADH + H(+) => octanoyl-CoA + NAD(+) [cytoplasm]. Genes: peg.41
- acyl-CoA dehydrogenase (dodecanoyl-CoA) (rxn10013): (2E)-dodecenoyl-CoA + NADH + H(+) => dodecanoyl-CoA + NAD(+) [cytoplasm]. Genes: peg.41
- acyl-CoA dehydrogenase (tetradecanoyl-CoA) (rxn10014): (2E)-tetradecenoyl-CoA + NADH + H(+) => tetradecanoyl-CoA + NAD(+) [cytoplasm]. Genes: peg.41
- acyl-CoA dehydrogenase (hexadecanoyl-CoA) (rxn05732): (2E)-hexadecenoyl-CoA + NADH + H(+) => hexadecanoyl-CoA + NAD(+) [cytoplasm]. Genes: peg.41
- R05812 (rxn04050): NADP(+) + Co-precorrin-6B <=> NADPH + Cobalt-precorrin 6 + H(+) [cytoplasm]. Genes: peg.1526
- (S)-2-methylbutanoyl-CoA:oxygen 2,3-oxidoreductase (rxn02268): 2 (2S)-2-methylbutanoyl-CoA + O2 => 2 (2E)-2-methylbut-2-enoyl-CoA + 2 H2O [cytoplasm]. Genes: peg.41 or peg.1997 or peg.1359
- 2-Methylpropanoyl-CoA:oxygen 2,3-oxidoreductase (rxn01923): 2 2-methylpropanoyl-CoA + O2 => 2 2-methylpropenoyl-CoA + 2 H2O [cytoplasm]. Genes: peg.1997 or peg.1359
- 3-methylbutanoyl-CoA:(acceptor) 2,3-oxidoreductase (rxn02866): 3-methylbut-2-enoyl-CoA + FADH2 + 2 H(+) <=> 3-methylbutanoyl-CoA + FAD [cytoplasm]
- Succinate:(acceptor) oxidoreductase (rxn00288): FADH2 + 2 H(+) + fumarate <=> FAD + succinate [cytoplasm]. Genes: peg.643
- S-Adenosyl-L-methionine:uroporphyrin-III C-methyltransferase (rxn02774): NADH + H(+) + sirohydrochlorin <=> NAD(+) + Precorrin 2 [cytoplasm]. Genes: peg.1115 or peg.1220
- precorrin-6Y:NADP+ oxidoreductase (rxn03492): Precorrin 6A + NADPH + 3 H(+) <=> NADP(+) + precorrin-6B [cytoplasm]. Genes: peg.1526
- Butanoyl-CoA:(acceptor) 2,3-oxidoreductase (rxn00868): NADH + (2E)-butenoyl-CoA + H(+) => butanoyl-CoA + NAD(+) [cytoplasm]. Genes: peg.41 or peg.1997 or peg.1359
- Branched-chain acyl-CoA dehydrogenase (rxn02270): FADH2 + (2E)-2-methylbut-2-enoyl-CoA + 2 H(+) <=> FAD + (2S)-2-methylbutanoyl-CoA [cytoplasm]
- (S)-dihydroorotate:quinone oxidoreductase (rxn08335): ubiquinone-8 + (S)-dihydroorotate => ubiquinol-8 + orotate [cytoplasm]. Genes: peg.1006 and peg.1007
- fumarate reductase complex (i.e. FRD, involved in anaerobic respiration, repressed in aerobic respiration) (rxn09272): ubiquinol-8 + fumarate <=> ubiquinone-8 + succinate [cytoplasm]. Genes: peg.643
- dihydroorotic acid (menaquinone-8) (rxn08336): (S)-dihydroorotate + menaquinone-8 => menaquinol-8 + orotate [cytoplasm]. Genes: peg.1006 and peg.1007
- fumarate reductase (rxn08527): menaquinol-8 + fumarate <=> menaquinone-8 + succinate [cytoplasm]. Genes: peg.643
- Coproporphyrinogen:oxygen oxidoreductase(decarboxylating) (rxn02303): 2 CO2 + protoporphyrinogen IX + 2 H2O <=> 2 H(+) + O2 + coproporphyrinogen III [cytoplasm]. Genes: peg.1136
- (S)-dihydroorotate:fumarate oxidoreductase (rxn01360): (S)-dihydroorotate + O2 => orotate + H2O2 [cytoplasm]. Genes: peg.1006 and peg.1007
- fumarate reductase (rxn08528): 2-demethylmenaquinone-8 + succinate <=> 2-demethylmenaquinol-8 + fumarate [cytoplasm]. Genes: peg.643

Group: Oxidoreductases: acting on the CH-CH group of donors (EC 1.3)
